L-kynurenine degradation in Flavobacterium bizetiae

Class: Amino-acid degradation. Proteins placed by automatic annotation (unreviewed entries).

Sub-pathway: L-alanine and anthranilate from L-kynurenine
Step 1 of 1: kynureninase (EC 3.7.1.3). Genes: kynU (FLA105534_02889, A0A6J4GPC6)
  L-kynurenine + H2O = anthranilate + L-alanine + H(+) [RHEA:16813]
  3-hydroxy-L-kynurenine + H2O = 3-hydroxyanthranilate + L-alanine + H(+) [RHEA:25143]
